1206722.4 (emmamglass/ProbioticsAndWomensHealth): Cyanoamino acid metabolism
Organism: Nocardia araoensis NBRC 100135
3 reactions and 10 genes.
The model file names no subsystems; reactions are grouped by the subsystem or pathway that their identifiers have in BiGG, VMH, KEGG or MetaCyc, so a group may be only a fragment of its pathway.
Identifiers like now:GBF35_11770 are KEGG genes, often of other species, which seem to stand in for this genome's matching genes.

- H2O + (R)-Prunasin <=> Mandelonitrile + ALPHA-D-GLUCOSE in the cytosol. (R)-Prunasin beta-D-glucohydrolase (EC 3.2.1.118), encoded by now:GBF35_11770 or nbr:O3I_041520 or mfol:DXT68_14260 or nfa:NFA_29580 or lxy:O159_27230 or noz:DMB37_00405 or nah:F5544_42395.
- (R)-Prunasin + ALPHA-D-GLUCOSE <=> (R)-Amygdalin + H2O in the cytosol. amygdalin beta-glucosidase (EC 3.2.1.117), encoded by now:GBF35_11770 or nbr:O3I_041520 or mfol:DXT68_14260 or nfa:NFA_29580 or lxy:O159_27230 or noz:DMB37_00405 or nah:F5544_42395.
- L-3-Cyanoalanine + L-Glutamate <=> gamma-Glutamyl-beta-cyanoalanine + H2O in the cytosol. (5-Glutamyl)-peptide:amino-acid 5-glutamyltransferase (EC 2.3.2.2), encoded by amd:AMED_0106 or noz:DMB37_07115 or roo:G5S37_31785.